# Phenylalanine, tyrosine and tryptophan biosynthesis - Hymenobacter qilianensis
KEGG pathway hqi00400
Organism: Hymenobacter qilianensis (Prokaryotes > Bacteria > Bacteroidota > Hymenobacter)
Genes are placed on KEGG's reference pathway by orthology. The organism may not use every step.
Class: Metabolism > Amino acid metabolism

Tryptophan biosynthesis, chorismate => tryptophan (module M00023, partly present)
(1) Chorismate => Anthranilate. Chorismate + Ammonia <=> Anthranilate + Pyruvate + H2O (R00985, EC 4.1.3.27). Catalysed by anthranilate synthase component I: H9L05_20195; anthranilate synthase component II: H9L05_05035, H9L05_20190. Alternatively: Chorismate + L-Glutamine <=> Anthranilate + Pyruvate + L-Glutamate (R00986, EC 4.1.3.27). Catalysed by anthranilate synthase component I: H9L05_20195; anthranilate synthase component II: H9L05_05035, H9L05_20190.
(2) Anthranilate <=> N-(5-Phospho-D-ribosyl)anthranilate. N-(5-Phospho-D-ribosyl)anthranilate + Diphosphate <=> Anthranilate + 5-Phospho-alpha-D-ribose 1-diphosphate (R01073, EC 2.4.2.18). Catalysed by anthranilate phosphoribosyltransferase: trpD (H9L05_20185).
(3) N-(5-Phospho-D-ribosyl)anthranilate <=> 1-(2-Carboxyphenylamino)-1-deoxy-D-ribulose 5-phosphate (R03509, EC 5.3.1.24). Catalysed by phosphoribosylanthranilate isomerase: H9L05_17580, H9L05_20175.
(4) 1-(2-Carboxyphenylamino)-1-deoxy-D-ribulose 5-phosphate <=> Indoleglycerol phosphate. 1-(2-Carboxyphenylamino)-1-deoxy-D-ribulose 5-phosphate <=> Indoleglycerol phosphate + CO2 + H2O (R03508, EC 4.1.1.48). Catalysed by indole-3-glycerol phosphate synthase: trpC (H9L05_20180).
(5) Indoleglycerol phosphate <=> L-Tryptophan. L-Serine + Indoleglycerol phosphate <=> L-Tryptophan + D-Glyceraldehyde 3-phosphate + H2O (R02722, EC 4.2.1.20). Catalysed by tryptophan synthase beta chain: trpB (H9L05_20170).

Phenylalanine biosynthesis, chorismate => phenylpyruvate => phenylalanine (module M00024, partly present)
(1) Chorismate <=> Prephenate (R01715, EC 5.4.99.5). Catalysed by chorismate mutase: H9L05_02020, H9L05_06895.
(2) Prephenate => Phenylpyruvate. Prephenate <=> Phenylpyruvate + H2O + CO2 (R01373, EC 4.2.1.51). Catalysed by prephenate dehydratase: H9L05_06910.
(3) Phenylpyruvate <=> L-Phenylalanine. L-Phenylalanine + 2-Oxoglutarate <=> Phenylpyruvate + L-Glutamate (R00694, EC 2.6.1.1, 2.6.1.9). Catalysed by aspartate aminotransferase: H9L05_01575, H9L05_03510, H9L05_13600; histidinol-phosphate aminotransferase: hisC (H9L05_17495).

Further reactions
* 3-Dehydroquinate <=> 3-Dehydroshikimate. 3-Dehydroquinate <=> 3-Dehydroshikimate + H2O (R03084, EC 4.2.1.10). Catalysed by 3-dehydroquinate dehydratase II: aroQ (H9L05_18855).
* Shikimate => Shikimate 3-phosphate. ATP + Shikimate <=> ADP + Shikimate 3-phosphate (R02412, EC 2.7.1.71). Catalysed by shikimate kinase: H9L05_08575.
* Shikimate 3-phosphate <=> 5-O-(1-Carboxyvinyl)-3-phosphoshikimate. Phosphoenolpyruvate + Shikimate 3-phosphate <=> Orthophosphate + 5-O-(1-Carboxyvinyl)-3-phosphoshikimate (R03460, EC 2.5.1.19). Catalysed by 3-phosphoshikimate 1-carboxyvinyltransferase: H9L05_02010.
* 3-(4-Hydroxyphenyl)pyruvate <=> L-Tyrosine. L-Tyrosine + 2-Oxoglutarate <=> 3-(4-Hydroxyphenyl)pyruvate + L-Glutamate (R00734, EC 2.6.1.1, 2.6.1.9). Catalysed by aspartate aminotransferase: H9L05_01575, H9L05_03510, H9L05_13600; histidinol-phosphate aminotransferase: hisC.
* L-Arogenate => L-Phenylalanine. L-Arogenate <=> L-Phenylalanine + H2O + CO2 (R00691, EC 4.2.1.51). Catalysed by prephenate dehydratase: H9L05_06910.
* Indoleglycerol phosphate <=> Indole. Indoleglycerol phosphate <=> Indole + D-Glyceraldehyde 3-phosphate (R02340, EC 4.2.1.20). Catalysed by tryptophan synthase beta chain: trpB.
* Indole => L-Tryptophan. L-Serine + Indole <=> L-Tryptophan + H2O (R00674, EC 4.2.1.20). Catalysed by tryptophan synthase beta chain: trpB.
